Siroheme biosynthesis in Paenibacillus thalictri

Class: Porphyrin-containing compound metabolism. Proteins placed by automatic annotation (unreviewed entries).

Sub-pathway: sirohydrochlorin from precorrin-2
Step 1 of 1: precorrin-2 dehydrogenase (EC 1.3.1.76). Genes: EYB31_01240 (A0A4Q9DX17)
  precorrin-2 + NAD(+) = sirohydrochlorin + NADH + 2 H(+) [RHEA:15613]
